AIB targets
Arabidopsis thaliana, PlantRegMap

Transcription factor gene: AT2G46510
Family: bHLH
Product: ABA-inducible BHLH-type transcription factor
Method: promoter scan with the factor's binding motif, no further support

Genes with the motif in their promoter (31):
APT1, AT1G09665, AT1G25420, AT1G50220, AT2G06555, AT2G33845, AT2G35220, AT3G03590, AT3G11770, AT3G46668, AT3G49270, AT3G49480, AT4G00030, AT4G23820, AT4G23840, AT5G04520, AT5G08510, AT5G38960, AT5G41830, AT5G42950, AT5G48335, ATCHR12, GUT2, MYB77, PDLP4,
SD3, SDE3, SKIP2, TOPP7, UGT76E12, VIM5
